EMBL GEMs Acinetobacter soli GFJ2: Aromatic Compound degradation
Organism: Acinetobacter soli GFJ2
6 reactions and 5 genes.
The model file names no subsystems; reactions are grouped by the subsystem or pathway that their identifiers have in BiGG, VMH, KEGG or MetaCyc, so a group may be only a fragment of its pathway.

reaction | equation | compartment | EC | gene rule | PMID
Benzoylsuccinyl-CoA thiolase | CoA + 4 H+ + O-Succinylbenzoyl-CoA <-> Succinyl-CoA + Benzoyl-CoA | cytosol | - | - | -
Succinyl:benzoate CoA transferase | 4 H+ + Succinyl-CoA + Benzoate <-> Succinate + Benzoyl-CoA | cytosol | - | - | -
Benzyl alcohol dehydrogenase | NAD+ + Benzyl alcohol <-> H+ + NADH + Benzaldehyde | cytosol | 1.1.1.90 | WP_004925516.1 | -
Benzaldehyde dehydrogenase | H2O + NAD+ + Benzaldehyde -> 2 H+ + NADH + Benzoate | cytosol | 1.2.1.29 | WP_076033268.1 or WP_076033574.1 | -
P-cresol transport vis diffusion (extra-organism to periplasm) | P-Cresol [periplasm] <-> P-Cresol [extracellular space] | several | - | WP_004948785.1 | -
VNDH 2 | H2O + NAD+ + 4-Hydroxybenzaldehyde -> 4-Hydroxybenzoate + 2 H+ + NADH | cytosol | 1.2.1.64 | WP_076032436.1 or WP_076033268.1 | -